Nicotinate and nicotinamide metabolism in unclassified Alistipes (metagenomic species pangenome msp_0335)
Subsystem of Gut microbiome atlas model msp_0335, a genome-scale metabolic model of unclassified Alistipes (metagenomic species pangenome msp_0335). It holds 16 reactions.
The model file names no subsystems; reactions are grouped by the subsystem or pathway that their identifiers have in BiGG, VMH, KEGG or MetaCyc, so a group may be only a fragment of its pathway.

1. NAD+ phosphohydrolase (rxn00076), EC 3.6.1.22, 3.6.1.9
   H2O + NAD => AMP + Nicotinamide ribonucleotide  (cytosol)

2. ATP:nicotinamide-nucleotide adenylyltransferase (rxn00105), EC 2.7.7.1, 2.7.7.18
   ATP + Nicotinamide ribonucleotide <=> NAD + PPi  (cytosol)

3. Nicotinamide-D-ribonucleotide amidohydrolase (rxn01669), EC 3.5.1.42
   H2O + Nicotinamide ribonucleotide => NH3 + Nicotinate ribonucleotide  (cytosol)

4. ATP:nicotinamide-nucleotide adenylyltransferase (rxn02155), EC 2.7.7.1, 2.7.7.18
   ATP + Nicotinate ribonucleotide <=> PPi + Deamido-NAD  (cytosol)

5. Deamido-NAD+:L-glutamine amido-ligase (AMP-forming) (rxn00190), EC 6.3.5.1
   H2O + ATP + L-Glutamine + Deamido-NAD => NAD + PPi + AMP + L-Glutamate  (cytosol)

6. Deamino-NAD+ nucleotidohydrolase (rxn02154), EC 3.6.1.9, 3.6.1.22
   H2O + Deamido-NAD => AMP + Nicotinate ribonucleotide  (cytosol)

7. Nicotinate D-ribonucleotide phosphohydrolase (rxn02400), EC 3.1.3.5
   H2O + Nicotinate ribonucleotide => Phosphate + H+ + Nicotinate D-ribonucleoside  (cytosol)

8. Nicotinate D-ribonucleoside:orthophosphate ribosyltransferase (rxn01647), EC 2.4.2.1
   Phosphate + Nicotinate D-ribonucleoside <=> Niacin + Ribose 1-phosphate  (cytosol)

9. N-Ribosylnicotinamide:orthophosphate ribosyltransferase (rxn01646), EC 2.4.2.1
   Phosphate + N-Ribosylnicotinamide <=> Nicotinamide + Ribose 1-phosphate  (cytosol)

10. Nicotinate-nucleotide:pyrophosphate phosphoribosyltransferase (rxn02402), EC 2.4.2.19
   CO2 + PPi + Nicotinate ribonucleotide <=> 2 H+ + PRPP + Quinolinate  (cytosol)

11. Nicotinamide ribonucleotide phosphohydrolase (rxn01670), EC 3.1.3.5
   H2O + Nicotinamide ribonucleotide => Phosphate + H+ + N-Ribosylnicotinamide  (cytosol)

12. N-Ribosylnicotinamide ribohydrolase (rxn00942), EC 3.2.2.1
   H2O + N-Ribosylnicotinamide => H+ + D-Ribose + Nicotinamide  (cytosol)

13. ATP:NAD+ 2'-phosphotransferase (rxn00077), EC 2.7.1.23
   ATP + NAD => NADP + ADP  (cytosol)

14. L-aspartate oxidase (rxn00338), EC 1.4.3.16
   O2 + L-Aspartate => H2O2 + H+ + Iminoaspartate  (cytosol)

15. quinolinate synthase (rxn02988), EC 2.5.1.72
   Glycerone-phosphate + Iminoaspartate => 2 H2O + Phosphate + H+ + Quinolinate  (cytosol)

16. nicotinate:NADP+ 6-oxidoreductase (hydroxylating) (rxn01261), EC 1.17.1.5
   NADPH + H+ + 6-Hydroxynicotinate => H2O + NADP + Niacin  (cytosol)